Organism: Alitibacter langaaensis DSM 22999. Proteins placed by automatic annotation (unreviewed entries).

Member: glycerol-3-phosphate dehydrogenase [NAD(P)(+)] (EC 1.1.1.94); glycerol-3-phosphate dehydrogenase (NAD(+)) (EC 1.1.1.8). Genes: gpsA (C8D76_1054, A0A2U0T7R3)
  sn-glycerol 3-phosphate + NAD(+) = dihydroxyacetone phosphate + NADH + H(+) [RHEA:11092]
  sn-glycerol 3-phosphate + NADP(+) = dihydroxyacetone phosphate + NADPH + H(+) [RHEA:11096]

Pathway: glycerophospholipid metabolism (membrane lipid metabolism) in Alitibacter langaaensis DSM 22999.
